Gut microbiome atlas model msp_1174: Inositol phosphate metabolism
Organism: unclassified Prevotella (metagenomic species pangenome msp_1174)
4 reactions.
The model file names no subsystems; reactions are grouped by the subsystem or pathway that their identifiers have in BiGG, VMH, KEGG or MetaCyc, so a group may be only a fragment of its pathway.

1. 2,4,6/3,5-Pentahydroxycyclohexanone hydro-lyase (rxn02007), EC 4.2.1.44
   2-Inosose => H2O + DKDI  (cytosol)

2. myo-Inositol-hexakisphosphate 3-phosphohydrolase (rxn02417), EC 3.1.3.8, 3.1.3.62
   H2O + Phytate => Phosphate + H+ + Inositol 1,2,4,5,6-pentakisphosphate  (cytosol)

3. 1-Phosphatidyl-D-myo-inositol inositolphosphohydrolase (rxn06362), EC 3.1.4.3, 4.6.1.13
   H2O + 1-Phosphatidyl-myo-inositol => Inositol 1-phosphate + 1,2-Diacyl-sn-glycerol  (cytosol)

4. ATP:1-Phosphatidyl-1D-myo-inositol 4-phosphotransferase (rxn06365), EC 2.7.1.67
   ATP + 1-Phosphatidyl-myo-inositol => ADP + Phosphatidylinositol 4-phosphate  (cytosol)